Organism: Caviibacterium pharyngocola. Proteins placed by automatic annotation (unreviewed entries).

Sub-pathway: pyridoxine 5'-phosphate from D-erythrose 4-phosphate
Step 3 of 5: phosphoserine transaminase (EC 2.6.1.52). Genes: serC (CVP04_06630, A0A2M8RVW3)
  4-(phosphooxy)-L-threonine + 2-oxoglutarate = (R)-3-hydroxy-2-oxo-4-phosphooxybutanoate + L-glutamate [RHEA:16573]
  O-phospho-L-serine + 2-oxoglutarate = 3-phosphooxypyruvate + L-glutamate [RHEA:14329]

Pathway: pyridoxine 5'-phosphate biosynthesis (cofactor biosynthesis) in Caviibacterium pharyngocola.
